Organism: Pontibacter ummariensis. Proteins placed by automatic annotation (unreviewed entries).

Sub-pathway: L-lysine from L-alpha-aminoadipate (fungal route)
Step 3 of 3: saccharopine dehydrogenase (NAD(+), L-lysine-forming) (EC 1.5.1.7). Genes: SAMN06296052_103312 (A0A239CYJ4)
  L-saccharopine + NAD(+) + H2O = L-lysine + 2-oxoglutarate + NADH + H(+) [RHEA:12440]

Pathway: L-lysine biosynthesis via AAA pathway (amino-acid biosynthesis) in Pontibacter ummariensis.
